EMBL GEMs Planktothrix serta PCC 8927, a genome-scale metabolic model of Planktothrix serta PCC 8927: subsystems with one or two reactions
The model file names no subsystems; reactions are grouped by the subsystem or pathway that their identifiers have in BiGG, VMH, KEGG or MetaCyc, so a group may be only a fragment of its pathway.

1. 3-oxoadipyl-CoA thiolase, EC 2.3.1.174
   CoA + 3-Oxoadipyl-CoA => Acetyl-CoA + Succinyl-CoA  (cytosol)
Subsystem: Benzoate degradation

1. Acyl-CoA dehydrogenase (butanoyl-CoA), EC 1.3.99.2
   Crotonoyl-CoA + H+ + NADH => Butanoyl-CoA + NAD+  (cytosol)
   Genes: WP_083624104.1
2. Fatty acid  CoA ligase  tetradecanoate
   ATP + CoA + Tetradecanoate (n-C14:0) => AMP + Diphosphate + Tetradecanoyl-CoA (n-C14:0CoA)  (cytosol)
   Genes: WP_083623451.1
Subsystem: Fatty Acid Degradation

1. 4 amino 5 hydroxymethyl 2 methylpyrimidine synthetase
   5-amino-1-(5-phospho-D-ribosyl)imidazole + 2 H+ => 4-Amino-5-hydroxymethyl-2-methylpyrimidine + Glycolaldehyde + Phosphate  (cytosol)
   Genes: WP_083619570.1
Subsystem: Thiamine metabolism

1. Phosphoribosylaminoimidazole carboxylase, EC 4.1.1.21
   5-amino-1-(5-phospho-D-ribosyl)imidazole + CO2 <=> 5-amino-1-(5-phospho-D-ribosyl)imidazole-4-carboxylate + H+  (cytosol)
   Genes: WP_083620476.1 and WP_083626009.1
Subsystem: IMP Biosynthesis

1. Alcohol dehydrogenase  glycerol  NADP, EC 1.1.1.72
   D-Glyceraldehyde + H+ + NADPH => Glycerol + NADP+  (cytosol)
   Genes: WP_083617769.1 or WP_083626484.1
2. D-Glyceraldehyde dehydrogenase, EC 1.2.1.3
   D-Glyceraldehyde + H2O + NAD+ => (R)-Glycerate + 2 H+ + NADH  (cytosol)
   Genes: WP_083621940.1 or WP_083623768.1
Subsystem: Glycerolipid metabolism

1. Aldehyde dehydrogenase  formaldehyde  NAD, EC 1.2.1.46
   Formaldehyde + H2O + NAD+ => Formate + 2 H+ + NADH  (cytosol)
   Genes: WP_083623768.1
Subsystem: Redox Metabolism

1. Aldehyde dehydrogenase (indole-3-acetaldehyde, NAD), EC 1.2.1.3
   H2O + NAD+ + Indole 3 acetaldehyde => 2 H+ + NADH + Indole 3 acetate  (cytosol)
   Genes: WP_083621940.1
2. Tryptophan transaminase, EC 2.6.1.27
   2-Oxoglutarate + L-Tryptophan <=> L-Glutamate + Indolepyruvate  (cytosol)
   Genes: WP_083620858.1 or WP_083622327.1 or WP_083624947.1
Subsystem: Tryptophan metabolism

1. Arginase, EC 3.5.3.1
   L-Arginine + H2O => Ornithine + Urea  (cytosol)
   Genes: WP_083624595.1
Subsystem: Urea cycle/amino group metabolism

1. CMP deaminase, EC 3.5.4.12
   CMP + H+ + H2O => Ammonium + UMP  (cytosol)
   Genes: WP_083623313.1
2. CTP synthase  NH3, EC 6.3.4.2
   ATP + Ammonium + UTP => ADP + CTP + 2 H+ + Phosphate  (cytosol)
   Genes: WP_083622906.1
Subsystem: Nucleotide Metabolism

1. Cyanate transport via proton symport
   Cyanate [extracellular space] + H+ [extracellular space] => Cyanate [cytosol] + H+ [cytosol]
Subsystem: Putative Transporters

1. Cyanophycinase
   2 H2O + Cyanophycin (multi-Larginyl-poli [L--aspartic acid]) polimer (n+2) => L-Arginine + L-Aspartate + Cyanophycin (multi-Larginyl-poli [L--aspartic acid]) polimer (n)  (cytosol)
   Genes: WP_083619311.1
2. Cyanophycin sinthetase
   L-Arginine + L-Aspartate + 2 ATP + Cyanophycin (multi-Larginyl-poli [L--aspartic acid]) polimer (n) => 2 ADP + 2 H+ + 2 Phosphate + Cyanophycin (multi-Larginyl-poli [L--aspartic acid]) polimer (n+2)  (cytosol)
   Genes: WP_083619313.1
Subsystem: cyanophycin metabolism

1. DCMP deaminase, EC 3.5.4.12
   DCMP + H+ + H2O <=> DUMP + Ammonium  (cytosol)
   Genes: WP_083623313.1
2. Pyruvate kinase(5), EC 2.7.1.40
   H+ + IDP + Phosphoenolpyruvate => ITP + Pyruvate  (cytosol)
   Genes: WP_083620817.1
Subsystem: Pyrimidine metabolism

1. Dihydroneopterin aldolase
   Dihydroneopterin => Glycolaldehyde + 2 Amino 4 hydroxy 6 hydroxymethyl 7 8 dihydropteridine  (cytosol)
   Genes: WP_083619662.1
2. PABB, EC 2.6.1.85
   Chorismate + Ammonium => 4-amino-4-deoxychorismate + H2O  (cytosol)
Subsystem: Folate biosynthesis

1. 1,2-Dihydroxy-1,2-dihydrophenylacetyl-CoA Hydratase/Isomerase/Ketothiolase complex
   CoA + 2 H2O + 1,2-Dihydroxy-1,2-dihydrophenylacetyl-CoA => (3S)-3-Hydroxyadipyl-CoA + Acetyl-CoA + H+ + H2  (cytosol)
Subsystem: Phenylacetyl-CoA pathway

1. Decaprenyl synthase, EC 2.5.1.91
   Farnesyl diphosphate + 7 Isopentenyl diphosphate => 7 Diphosphate + All trans Decaprenyl diphosphate  (cytosol)
   Genes: WP_083617888.1
2. Undecaprenyl-diphosphate synthase
   Isopentenyl diphosphate + All trans Decaprenyl diphosphate => Diphosphate + Undecaprenyl diphosphate  (cytosol)
   Genes: WP_083617888.1
Subsystem: Polyprenyl Metabolism

1. Dihydrouracil dehydrogenase (NADP), EC 1.3.1.2
   5,6-dihydrouracil + NADP+ <=> H+ + NADPH + Uracil  (cytosol)
   Genes: WP_083626119.1
Subsystem: Pyrimidine catabolism

1. 3-hydroxyacyl-CoA dehydratase (3-hydroxyisobutyryl-CoA) (mitochondria), EC 4.2.1.17
   H2O + 2-Methylprop-2-enoyl-CoA => (S)-3-Hydroxyisobutyryl-CoA  (cytosol)
Subsystem: Valine, leucine and isoleucine degradation

1. Endoglucanase (beta-1,4 glc) (extracellular)
   124 H2O + Celluose (n=500 repeating units, beta-1,4 glc) => 125 Cellulose (n=4 repeating units)  (extracellular space)
   Genes: WP_083617519.1
Subsystem: Cellulose Metabolism

1. FAO10
   ATP + 9 CoA + 7 FAD + 8 H2O + 8 NAD+ + Octadecenoate (n-C18:1) => 9 Acetyl-CoA + AMP + 7 FADH2 + 8 H+ + 8 NADH + Diphosphate  (cytosol)
2. Fatty acid oxidation (octadecanoate)
   ATP + 9 CoA + 8 FAD + 8 H2O + 8 NAD+ + Octadecanoate (n-C18:0) => 9 Acetyl-CoA + AMP + 8 FADH2 + 8 H+ + 8 NADH + Diphosphate  (cytosol)
Subsystem: Fatty Acid Metabolism

1. D Fructose 1 phosphate D glyceraldehyde 3 phosphate lyase, EC 4.1.2.13
   D-Fructose 1-phosphate <=> Dihydroxyacetone phosphate + D-Glyceraldehyde  (cytosol)
   Genes: WP_083621857.1
2. Mannose 1 phosphate guanylyltransferase, EC 2.7.7.13
   GTP + H+ + D-Mannose 1-phosphate => GDP-D-mannose + Diphosphate  (cytosol)
   Genes: WP_083623964.1 or WP_083627017.1
Subsystem: Fructose and mannose metabolism

1. FMN dependent monooxygenase  hexanesulfonate
   O2 + Flavin mononucleotide reduced + Hexanesulfonate => FMN + H+ + H2O + Sulfite + Hexanal  (cytosol)
2. FMN dependent monooxygenase  taurine
   O2 + Taurine + Flavin mononucleotide reduced => FMN + H+ + H2O + Sulfite + Aminoacetaldehyde  (cytosol)
Subsystem: Phosphate and sulfur

1. GGLUCT2
   5 L Glutamyl L alanine => L-Alanine + 5-Oxoproline  (cytosol)
Subsystem: Membrane Metabolism

1. Glutathione hydralase (periplasmic), EC 3.4.19, 3.4.19.13
   Reduced glutathione + H2O => Cys-Gly + L-Glutamate  (cytosol)
   Genes: WP_083621107.1
2. 5-Oxoproline amidohydrolase (ATP-hydrolysing) (ir), EC 3.5.2.9
   ATP + 2 H2O + 5-Oxoproline => ADP + L-Glutamate + H+ + Phosphate  (cytosol)
   Genes: WP_083621945.1
Subsystem: Glutathione metabolism

1. Bidirectional [NiFe] Hydrogenase, EC 1.12.1.5
   H2 + NADP+ => H+ + NADPH  (cytosol)
   Genes: WP_083626104.1 and WP_083626106.1 and WP_083626108.1 and WP_083626112.1 and WP_083626114.1
Subsystem: Hydrogen production

1. 3 hydroxyacyl CoA dehydrogenase
   NAD+ + 3-Hydroxy-2-methylpropanoate => H+ + NADH + S Methylmalonate semialdehyde  (cytosol)
Subsystem: Lipids

1. HCO3 equilibration reaction, EC 4.2.1.1
   CO2 + H2O <=> H+ + Bicarbonate  (cytosol)
   Genes: WP_083620148.1 or WP_083620152.1 or WP_083620643.1 (can also be spontaneous)
Subsystem: Butanoate metabolism

1. HSDx, EC 1.1.1.3
   L-Homoserine + NAD+ <=> L-Aspartate 4-semialdehyde + H+ + NADH  (cytosol)
   Genes: WP_083626633.1
Subsystem: Glycine, serine, alanine, and threonine metabolism

1. Potassium transport out via proton antiport
   Potassium [cytosol] + H+ [extracellular space] => H+ [cytosol] + Potassium [extracellular space]
   Genes: WP_083624686.1
Subsystem: Channel-type facilitator

1. Alpha glucosidase, EC 3.2.1.20
   H2O + Maltose => 2 D-Glucose  (cytosol)
   Genes: WP_083624291.1
Subsystem: Starch and sucrose metabolism

1. Mehler reaction, EC 1.6.3.2
   H+ + NADPH + 0.5 O2 => H2O + NADP+  (cytosol)
   Genes: WP_083616474.1 or WP_083616475.1
2. Succinate dehydrogenase (periplasm)
   Succinate [cytosol] + Plastoquinone [periplasm] => Fumarate [cytosol] + Plastoquinol [periplasm]
   Genes: WP_083617747.1 and WP_083626930.1
Subsystem: Photosynthesis

1. Myo Inositol 1 phosphate synthase, EC 5.5.1.4
   D-Glucose 6-phosphate => 1D-myo-Inositol 1-phosphate  (cytosol)
   Genes: WP_083624637.1
Subsystem: Inositol phosphate metabolism

1. Methylmalonate-semialdehyde dehydrogenase (propanol), EC 1.2.1.87
   CoA + NAD+ + Propanal <=> H+ + NADH + Propanoyl-CoA  (cytosol)
   Genes: WP_083627043.1
Subsystem: 1 2 Propanediol Catabolism

1. Methylmalonate-semialdehyde dehydrogenase (malonic semialdehyde), EC 1.2.1.27
   CoA + Malonate semialdehyde + NAD+ => Acetyl-CoA + CO2 + NADH  (cytosol)
   Genes: WP_083627043.1
Subsystem: Inositol Metabolism

1. (S)-Methylmalonate semialdehyde:NAD+ oxidoreductase (CoA-propanoylating), EC 1.2.1.27
   CoA + NAD+ + (S)-Methylmalonate semialdehyde => CO2 + NADH + Propanoyl-CoA  (cytosol)
   Genes: WP_083627043.1
Subsystem: Propanoate metabolism

1. NAPRTase, EC 2.4.2.11
   H+ + Nicotinate + 5-Phospho-alpha-D-ribose 1-diphosphate => Nicotinate D-ribonucleotide + Diphosphate  (cytosol)
   Genes: WP_083616717.1
Subsystem: Nicotinate and nicotinamide metabolism

1. Nucleoside diphosphate kinase  ATPIDP, EC 2.7.4.6
   ATP + IDP => ADP + ITP  (cytosol)
   Genes: WP_083625427.1
Subsystem: Purine metabolism

1. Nucleoside-triphosphatase (ATP), EC 3.6.4.9
   ATP + H2O => ADP + H+ + Phosphate  (cytosol)
   Genes: WP_083626170.1 or WP_083626174.1 or WP_083626507.1
2. ATP maintenance requirement, EC 3.6.1.15, 3.6.1.3, 3.6.1.5
   ATP + H2O => ADP + H+ + Phosphate  (cytosol)
   Genes: none (spontaneous)
Subsystem: Biomass and maintenance functions

1. Phenylacetic acid transport via outer membrane porin
   Phenylacetic acid [extracellular space] <=> Phenylacetic acid [periplasm]
   Genes: WP_083625641.1
Subsystem: Aromatic Acid Breakdown

1. Pyruvate dehydrogenase (lipoamide), EC 1.2.4.1
   H+ + Pyruvate + Lipoamide => CO2 + S-Acetyldihydrolipoamide  (cytosol)
   Genes: WP_083622277.1
2. Pyruvate dehydrogenase (dihydrolipoamide) reversible, EC 2.3.1.12
   CoA + S-Acetyldihydrolipoamide <=> Acetyl-CoA + Dihydrolipoamide  (cytosol)
   Genes: WP_083626023.1
Subsystem: Gluconeogenesis

1. Pyruvate dehydrogenase (dihydrolipoamide dehydrogenase) reversible, EC 1.8.1.4
   NAD+ + Dihydrolipoamide => H+ + NADH + Lipoamide  (cytosol)
   Genes: WP_083619840.1 or WP_083626027.1
Subsystem: TCA cycle

1. Phenylacetyl-CoA oxygenase/reductase
   H2 + O2 + Phenylacetyl-CoA => 1,2-Dihydroxy-1,2-dihydrophenylacetyl-CoA  (cytosol)
Subsystem: Phenylalanine metabolism

1. Polyphosphate kinase
   ATP + Diphosphate => ADP + Inorganic triphosphate  (cytosol)
   Genes: WP_083616994.1 or WP_083624613.1
2. Polyphosphate kinase
   ATP + Phosphate => ADP + Diphosphate  (cytosol)
   Genes: WP_083624613.1
Subsystem: Respiration

1. Phosphoribulokinase, EC 2.7.1.19
   ATP + D-Ribulose 5-phosphate => ADP + H+ + D-Ribulose 1,5-bisphosphate  (cytosol)
   Genes: WP_083621474.1
Subsystem: Calvin cycle/Pentose phosphate pathway

1. Raffinose hydrolase, EC 3.2.1.26
   H2O + Raffinose => D-Fructose + Melibiose  (periplasm)
Subsystem: Alternate Carbon source

1. Ribulose-bisphosphate carboxylase, EC 4.1.1.39
   O2 + D-Ribulose 1,5-bisphosphate => 2-Phosphoglycolate + 3-Phospho-D-glycerate + 2 H+  (cytosol)
   Genes: WP_083624350.1 and WP_083624352.1
Subsystem: Carbon fixation

1. Rubredoxin oxidoreductase
   NADH + 2 Rubredoxin oxidized => H+ + NAD+ + 2 Rubredoxin reduced  (cytosol)
   Genes: WP_083617108.1 and WP_083622961.1
2. Rubredoxin oxygen reductase
   4 H+ + O2 + 4 Rubredoxin reduced => 2 H2O + 4 Rubredoxin oxidized  (cytosol)
Subsystem: Energy Metabolism

1. Sulfate adenylyltransferase, EC 2.7.7.4
   ATP + H+ + Sulfate => Adenosine 5'-phosphosulfate + Diphosphate  (cytosol)
   Genes: WP_083627011.1
Subsystem: Nucleotides

1. SHCHF2
   Fe2+ + Sirohydrochlorin 2 => 2 H+ + Siroheme  (cytosol)
   Genes: WP_083622200.1
Subsystem: Cofactor Metabolism

1. Sucrose phosphate synthase, EC 2.4.1.14
   D-Fructose 6-phosphate + UDPglucose => H+ + Sucrose 6-phosphate + UDP  (cytosol)
   Genes: WP_083617349.1
2. Sucrose-phosphate phosphatase, EC 3.1.3.24
   H2O + Sucrose 6-phosphate => Phosphate + Sucrose  (cytosol)
   Genes: WP_083618993.1
Subsystem: Glycogen and sucrose metabolism

1. Ferredoxin-sulfite reductase, EC 1.8.7.1
   8 H+ + Sulfite + 6 Reduced ferredoxin => 3 H2O + Hydrogen sulfide + 6 Oxidized ferredoxin  (cytosol)
   Genes: WP_083625104.1
Subsystem: Sulfur Cysteine and methionine metabolism

1. Hydrogen peroxide reductase (thioredoxin), EC 1.11.1.16
   Hydrogen peroxide + Reduced thioredoxin => 2 H2O + Oxidized thioredoxin  (cytosol)
   Genes: WP_083617674.1 and WP_083624098.1
Subsystem: Cofactor and Prosthetic Group Metabolism

1. UDP-N-acetyl-D-glucosamine 2-epimerase (Hydrolysis), EC 5.1.3.7
   H2O + UDP-N-acetyl-D-glucosamine => N-Acetyl-D-mannosamine + H+ + UDP  (cytosol)
   Genes: WP_083620613.1
Subsystem: Aminosugar metabolism

1. Urease, EC 3.5.1.5
   2 H+ + H2O + Urea => CO2 + 2 Ammonium  (cytosol)
   Genes: WP_083622349.1 and WP_083622357.1 and WP_083624873.1 and WP_083624874.1 and WP_083624875.1 and WP_083624876.1 and WP_083624877.1
Subsystem: UREA CYCLE